Pathway: Integrated stress response (ISR) signaling pathway - Hydrocarboniclastica marina
KEGG pathway hmi04156
Organism: Hydrocarboniclastica marina (Prokaryotes > Bacteria > other Gammaproteobacteria > Hydrocarboniclastica)
The steps and any description are KEGG's general ones. This genome's genes are matched to them by orthology.
Class: Cellular Processes > Cell growth and death

Genes:
soil367_07440: molecular chaperone HtpG [K04079]
soil367_02490: tRNA-Met [K14230]
soil367_04405: tRNA-Met [K14230]
soil367_11045: tRNA-Met [K14230]
soil367_13715: molecular chaperone DnaK [K04043]
groL (soil367_10990): chaperonin GroEL [K04077; EC 5.6.1.7]
